MapMan bin: Photosynthesis > photophosphorylation > photosystem II > PS-II complex > component PsbR
Species: Eragrostis curvula
Database: MapMan bin assignment (PLAZA 5.0)
Identifier: 1.1.1.2.8
Parent bin: Photosynthesis > photophosphorylation > photosystem II > PS-II complex

Genes assigned to this bin (1):
- EJB05_14663
